Path2Models BMID000000141709: Phenylalanine, tyrosine and tryptophan biosynthesis
Organism: Brucella abortus (strain 2308)
32 reactions and 45 genes.
The model assigns no subsystems; reactions are grouped by the KEGG pathway of their KEGG reaction, so a group may be only a fragment of its pathway. Arrows are two-way because the pipeline did not curate directions.

1. L-serine hydro-lyase [adding 1-C-(indol-3-yl)glycerol 3-phosphate; L-tryptophan and glyceraldehyde-3-phosphate-forming], EC 4.2.1.20
   H2O + D-glyceraldehyde 3-phosphate + L-tryptophan zwitterion <=> L-serine + (1S,2R)-1-C-(indol-3-yl)glycerol 3-phosphate(2-)  (intracellular)
   Genes: BAB1_2110 or BAB1_2112 or MetaCyc_GJOQ_2164_MONOMER or MetaCyc_GJOQ_2166_MONOMER
   KEGG R02722

2. (1S,2R)-1-C-(indol-3-yl)glycerol 3-phosphate D-glyceraldehyde-3-phosphate-lyase, EC 4.1.2.8, 4.2.1.20
   indole + D-glyceraldehyde 3-phosphate <=> (1S,2R)-1-C-(indol-3-yl)glycerol 3-phosphate(2-)  (intracellular)
   Genes: BAB1_2110 or MetaCyc_GJOQ_2164_MONOMER or MetaCyc_GJOQ_2166_MONOMER
   KEGG R02340

3. 1-(2-Carboxyphenylamino)-1-deoxy-D-ribulose-5-phosphate carboxy-lyase(cyclizing), EC 4.1.1.48
   H(+) + 1-(2-carboxylatophenylamino)-1-deoxy-D-ribulose 5-phosphate(3-) <=> CO(2) + H2O + (1S,2R)-1-C-(indol-3-yl)glycerol 3-phosphate(2-)  (intracellular)
   Genes: BAB1_1164 or MetaCyc_GJOQ_1186_MONOMER
   KEGG R03508

4. prephenate hydro-lyase (decarboxylating; phenylpyruvate-forming), EC 1.3.1.12, 4.2.1.51, 4.2.1.91
   H(+) + prephenate <=> CO(2) + H2O + keto-phenylpyruvate  (intracellular)
   Genes: BAB1_0034 or MetaCyc_GJOQ_36_MONOMER
   KEGG R01373

5. L-arogenate hydro-lyase (decarboxylating; L-phenylalanine-forming), EC 4.2.1.51, 4.2.1.91
   H(+) + L-arogenate(1-) <=> CO(2) + H2O + L-phenylalanine  (intracellular)
   Genes: BAB1_0034
   KEGG R00691

6. Prephenate:NAD+ oxidoreductase(decarboxylating), EC 1.3.1.12, 1.3.1.43, 1.3.1.52
   prephenate + NAD(+) <=> NADH(2-) + CO(2) + 3-(4-hydroxyphenyl)pyruvate  (intracellular)
   Genes: BAB1_1989 or MetaCyc_GJOQ_2041_MONOMER
   KEGG R01728

7. L-tyrosine:2-oxoglutarate aminotransferase, EC 2.6.1.1, 2.6.1.5, 2.6.1.57, 2.6.1.9
   2-oxoglutarate + L-tyrosine zwitterion <=> 3-(4-hydroxyphenyl)pyruvate + L-glutamate  (intracellular)
   Genes: BAB1_1514 or BAB1_0657 or BAB1_1988 or MetaCyc_GJOQ_1427_MONOMER or MetaCyc_GJOQ_1547_MONOMER
   KEGG R00734

8. Prephenate:NADP+ oxidoreductase(decarboxylating), EC 1.3.1.13, 1.3.1.43
   CO(2) + 3-(4-hydroxyphenyl)pyruvate + NADPH <=> NADP(+) + prephenate  (intracellular)
   Genes: BAB1_1989
   KEGG R01730

9. Shikimate:NADP+ 3-oxidoreductase, EC 1.1.1.25, 1.1.1.282
   H(+) + NADPH + 3-Dehydroshikimate <=> NADP(+) + shikimate  (intracellular)
   Genes: BAB1_2070 or BAB2_0033 or BAB2_0825 or MetaCyc_GJOQ_2124_MONOMER or MetaCyc_GJOQ_2275_MONOMER or MetaCyc_GJOQ_3077_MONOMER
   KEGG R02413

10. L-arogenate:NADP+ oxidoreductase, EC 1.3.1.43, 1.3.1.78, 1.3.1.79
   CO(2) + NADPH + L-tyrosine zwitterion <=> NADP(+) + L-arogenate(1-)  (intracellular)
   Genes: BAB1_1989
   KEGG R00733

11. L-arogenate:NAD+ oxidoreductase, EC 1.3.1.43, 1.3.1.79
   NADH(2-) + CO(2) + L-tyrosine zwitterion <=> L-arogenate(1-) + NAD(+)  (intracellular)
   Genes: BAB1_1989
   KEGG R00732

12. L-phenylalanine:NAD+ oxidoreductase (deaminating), EC 1.4.1.20, 1.4.1.9
   H2O + NAD(+) + L-phenylalanine <=> H(+) + NADH(2-) + NH4(+) + keto-phenylpyruvate  (intracellular)
   Genes: BAB1_0657 or BAB1_1514 or BAB1_1988
   KEGG R00688

13. shikimate:NAD+ 3-oxidoreductase, EC 1.1.1.-, 1.1.1.25, 1.1.1.282
   H(+) + NADH(2-) + 3-Dehydroshikimate <=> shikimate + NAD(+)  (intracellular)
   Genes: BAB1_2070 or BAB2_0033 or BAB2_0825
   KEGG R06847

14. L-quinate:NAD+ 3-oxidoreductase, EC 1.1.1.24, 1.1.1.282
   H(+) + NADH(2-) + (-)-3-dehydroquinate <=> (-)-quinate + NAD(+)  (intracellular)
   Genes: MetaCyc_GJOQ_2275_MONOMER
   KEGG R01872

15. ATP:shikimate 3-phosphotransferase, EC 2.7.1.71
   H(+) + 3-phosphoshikimate + ADP <=> ATP + shikimate  (intracellular)
   Genes: BAB1_2030 or MetaCyc_GJOQ_2308_MONOMER or MetaCyc_GJOQ_2523_MONOMER or MetaCyc_GJOQ_2083_MONOMER
   KEGG R02412

16. Shikimate:pyrroloquinoline-quinone 3-oxidoreductase, EC 1.1.5.8, 1.1.99.25
   3-Dehydroshikimate + pyrroloquinoline quinol(3-) <=> pyrroloquinoline quinone + shikimate  (intracellular)
   Genes: BAB1_2070 or BAB2_0033 or BAB2_0825
   KEGG R02415

17. chorismate pyruvate-lyase (amino-accepting; anthranilate-forming), EC 4.1.3.27
   H(+) + anthranilate + H2O + pyruvate <=> NH4(+) + chorismate(2-)  (intracellular)
   Genes: BAB1_1586
   KEGG R00985

18. 5-O-(1-Carboxyvinyl)-3-phosphoshikimate phosphate-lyase (chorismate-forming), EC 4.2.3.5
   chorismate(2-) + phosphate <=> 5-O-(1-carboxylatovinyl)-3-phosphonatoshikimate  (intracellular)
   Genes: BAB1_0454 or MetaCyc_GJOQ_461_MONOMER
   KEGG R01714

19. Phosphoenolpyruvate:3-phosphoshikimate 5-O-(1-carboxyvinyl)-transferase, EC 2.5.1.19
   3-phosphoshikimate + phosphoenolpyruvate <=> 5-O-(1-carboxylatovinyl)-3-phosphonatoshikimate + phosphate  (intracellular)
   Genes: BAB1_0023 or MetaCyc_GJOQ_24_MONOMER
   KEGG R03460

20. Chorismate pyruvate-lyase (amino-accepting), EC 4.1.3.27
   H(+) + anthranilate + pyruvate + L-glutamate <=> chorismate(2-) + L-glutamine zwitterion  (intracellular)
   Genes: BAB1_1586 or MetaCyc_GJOQ_2495_MONOMER or MetaCyc_GJOQ_1619_MONOMER
   KEGG R00986

21. Chorismate pyruvatemutase, EC 5.4.99.5
   chorismate(2-) <=> prephenate  (intracellular)
   Genes: BAB1_1833 or MetaCyc_GJOQ_1877_MONOMER
   KEGG R01715

22. L-Phenylalanine:oxygen oxidoreductase (deaminating), EC 1.4.3.2
   H2O + dioxygen + L-phenylalanine <=> NH4(+) + keto-phenylpyruvate + hydrogen peroxide  (intracellular)
   Genes: BAB1_0657 or BAB1_1514 or BAB1_1988
   KEGG R00689

23. L-Tyrosine:oxygen oxidoreductase (deaminating), EC 1.4.3.2
   H(+) + H2O + dioxygen + L-tyrosine zwitterion <=> H(+) + NH4(+) + 3-(4-hydroxyphenyl)pyruvate + hydrogen peroxide  (intracellular)
   Genes: BAB1_0657 or BAB1_1514 or BAB1_1988
   KEGG R00729

24. L-tyrosine:pyruvate aminotransferase, EC 2.6.1.58
   pyruvate + L-tyrosine zwitterion <=> 3-(4-hydroxyphenyl)pyruvate + L-alanine zwitterion  (intracellular)
   Genes: BAB1_0657 or BAB1_1514 or BAB1_1988
   KEGG R09254

25. L-phenylalanine:pyruvate aminotransferase, EC 2.6.1.58
   pyruvate + L-phenylalanine <=> keto-phenylpyruvate + L-alanine zwitterion  (intracellular)
   Genes: BAB1_0657 or BAB1_1514 or BAB1_1988
   KEGG R00692

26. L-Phenylalanine:2-oxoglutarate aminotransferase, EC 2.6.1.1, 2.6.1.24, 2.6.1.42, 2.6.1.5, 2.6.1.57, 2.6.1.58, 2.6.1.60, 2.6.1.7, 2.6.1.9
   2-oxoglutarate + L-phenylalanine <=> keto-phenylpyruvate + L-glutamate  (intracellular)
   Genes: BAB1_0657 or BAB1_1988 or BAB1_1514 or MetaCyc_GJOQ_944_MONOMER or MetaCyc_GJOQ_1547_MONOMER
   KEGG R00694

27. L-serine hydro-lyase (adding indole; L-tryptophan-forming), EC 4.2.1.122, 4.2.1.20
   H2O + L-tryptophan zwitterion <=> indole + L-serine  (intracellular)
   Genes: BAB1_2112 or BAB1_2110 or MetaCyc_GJOQ_2164_MONOMER or MetaCyc_GJOQ_2166_MONOMER
   KEGG R00674

28. Phosphoenolpyruvate:D-erythrose-4-phosphate C-(1-carboxyvinyl)transferase (phosphate hydrolysing, 2-carboxy-2-oxoethyl-forming), EC 2.5.1.54, 4.1.2.15
   H2O + D-erythrose 4-phosphate(2-) + phosphoenolpyruvate <=> 7-phospho-2-dehydro-3-deoxy-D-arabino-heptonate + phosphate  (intracellular)
   Genes: BAB1_1031 or MetaCyc_GJOQ_1050_MONOMER
   KEGG R01826

29. 2-Dehydro-3-deoxy-D-arabino-heptonate 7-phosphate phosphate-lyase (cyclyzing), EC 4.2.3.4, 4.6.1.3
   (-)-3-dehydroquinate + phosphate <=> 7-phospho-2-dehydro-3-deoxy-D-arabino-heptonate  (intracellular)
   Genes: BAB1_2029 or MetaCyc_GJOQ_2082_MONOMER
   KEGG R03083

30. N-(5-Phospho-D-ribosyl)anthranilate:pyrophosphate phosphoribosyl-transferase, EC 2.4.2.18
   anthranilate + 5-phosphoribosyl diphosphate <=> diphosphate(3-) + N-(5-phosphonato-beta-D-ribosyl)anthranilate  (intracellular)
   Genes: BAB1_1163 or MetaCyc_GJOQ_1185_MONOMER
   KEGG R01073

31. N-(5-Phospho-beta-D-ribosyl)anthranilate ketol-isomerase, EC 5.3.1.24
   N-(5-phosphonato-beta-D-ribosyl)anthranilate <=> 1-(2-carboxylatophenylamino)-1-deoxy-D-ribulose 5-phosphate(3-)  (intracellular)
   Genes: BAB1_2113 or MetaCyc_GJOQ_2167_MONOMER
   KEGG R03509

32. 3-Dehydroquinate hydro-lyase, EC 4.2.1.10
   H2O + 3-Dehydroshikimate <=> (-)-3-dehydroquinate  (intracellular)
   Genes: BAB1_0926 or MetaCyc_GJOQ_941_MONOMER
   KEGG R03084

Genes: BAB1_2110, BAB1_2112, MetaCyc_GJOQ_2164_MONOMER, MetaCyc_GJOQ_2166_MONOMER, BAB1_1514, BAB1_0657, BAB1_1988, MetaCyc_GJOQ_1427_MONOMER, MetaCyc_GJOQ_1547_MONOMER, MetaCyc_GJOQ_944_MONOMER, BAB1_1031, MetaCyc_GJOQ_1050_MONOMER, BAB1_0454, MetaCyc_GJOQ_461_MONOMER, BAB1_1164, MetaCyc_GJOQ_1186_MONOMER, BAB1_2113, MetaCyc_GJOQ_2167_MONOMER, BAB1_1163, MetaCyc_GJOQ_1185_MONOMER, BAB1_1586, MetaCyc_GJOQ_2495_MONOMER, MetaCyc_GJOQ_1619_MONOMER, BAB1_1833, MetaCyc_GJOQ_1877_MONOMER, BAB1_0034, MetaCyc_GJOQ_36_MONOMER, BAB1_1989, MetaCyc_GJOQ_2041_MONOMER, BAB1_0023, MetaCyc_GJOQ_24_MONOMER, BAB1_2030, MetaCyc_GJOQ_2308_MONOMER, MetaCyc_GJOQ_2523_MONOMER, MetaCyc_GJOQ_2083_MONOMER, BAB1_2070, BAB2_0033, BAB2_0825, MetaCyc_GJOQ_2124_MONOMER, MetaCyc_GJOQ_2275_MONOMER, MetaCyc_GJOQ_3077_MONOMER, BAB1_0926, MetaCyc_GJOQ_941_MONOMER, BAB1_2029, MetaCyc_GJOQ_2082_MONOMER